AGORA2 Ruminococcus bromii ERR2221220: Purine synthesis
Organism: Ruminococcus bromii ERR2221220
11 reactions and 11 genes.

1. adenylsuccinate lyase (ADSL1r), EC 4.3.2.2
   N6-(1,2-Dicarboxyethyl)-AMP <=> AMP + Fumarate  (cytosol)
   Genes: ERR2221220.contigs.RAST.CDS.814

2. adenylosuccinate lyase (ADSL2r), EC 4.3.2.2
   (S)-2-[5-Amino-1-(5-phospho-D-ribosyl)imidazole-4-carboxamido]succinate <=> 5-Amino-1-(5-Phospho-D-ribosyl)imidazole-4-carboxamide + Fumarate  (cytosol)
   Genes: ERR2221220.contigs.RAST.CDS.814

3. Phosphoribosylaminoimidazolecarboxamide Formyltransferase (AICART), EC 2.1.2.3
   10-Formyltetrahydrofolate + 5-Amino-1-(5-Phospho-D-ribosyl)imidazole-4-carboxamide <=> 5-Formamido-1-(5-phospho-D-ribosyl)imidazole-4-carboxamide + 5,6,7,8-Tetrahydrofolate  (cytosol)
   Genes: ERR2221220.contigs.RAST.CDS.2232 and ERR2221220.contigs.RAST.CDS.2232

4. IMP Cyclohydrolase (IMPC), EC 2.1.2.3, 3.5.4.10
   H2O + IMP <=> 5-Formamido-1-(5-phospho-D-ribosyl)imidazole-4-carboxamide  (cytosol)
   Genes: ERR2221220.contigs.RAST.CDS.2232 and ERR2221220.contigs.RAST.CDS.2232

5. Glutamine Phosphoribosyldiphosphate Amidotransferase (GLUPRT), EC 2.4.2.14
   L-glutamine + H2O + 5-Phospho-alpha-D-ribose 1-diphosphate => L-glutamate + Diphosphate + 5-Phospho-beta-D-ribosylamine  (cytosol)
   Genes: ERR2221220.contigs.RAST.CDS.2236 or ERR2221220.contigs.RAST.CDS.813 or ERR2221220.contigs.RAST.CDS.2130

6. phosphoribosylglycinamide synthetase (PRAGS), EC 6.3.4.13
   ATP + Glycine + 5-Phospho-beta-D-ribosylamine => ADP + N1-(5-Phospho-D-ribosyl)glycinamide + H+ + phosphate  (cytosol)
   Genes: ERR2221220.contigs.RAST.CDS.2231

7. phosphoribosylglycinamide formyltransferase, irreversible (GARFTi), EC 2.1.2.2
   10-Formyltetrahydrofolate + N1-(5-Phospho-D-ribosyl)glycinamide => N2-Formyl-N1-(5-phospho-D-ribosyl)glycinamide + H+ + 5,6,7,8-Tetrahydrofolate  (cytosol)
   Genes: ERR2221220.contigs.RAST.CDS.2234

8. Phosphoribosylformylglycinamidine Synthase (PRFGS), EC 6.3.5.3
   ATP + N2-Formyl-N1-(5-phospho-D-ribosyl)glycinamide + L-glutamine + H2O => ADP + 2-(Formamido)-N1-(5-phospho-D-ribosyl)acetamidine + L-glutamate + H+ + phosphate  (cytosol)
   Genes: ERR2221220.contigs.RAST.CDS.1410 and unknown gene and ERR2221220.contigs.RAST.CDS.1410

9. phosphoribosylaminoimidazole synthase (PRAIS), EC 6.3.3.1
   ATP + 2-(Formamido)-N1-(5-phospho-D-ribosyl)acetamidine => ADP + 5-amino-1-(5-phospho-D-ribosyl)imidazole + 2 H+ + phosphate  (cytosol)
   Genes: ERR2221220.contigs.RAST.CDS.2235

10. Phosphoribosylaminoimidazole carboxylase (AIRC4), EC 4.1.1.21
   5-amino-1-(5-phospho-D-ribosyl)imidazole + ATP + Bicarbonate => 5-amino-1-(5-phospho-D-ribosyl)imidazole-4-carboxylate + ADP + H+ + phosphate  (cytosol)
   Genes: ERR2221220.contigs.RAST.CDS.2237 and unknown gene

11. phosphoribosylaminoimidazolesuccinocarboxamide synthase (PRASCSi), EC 6.3.2.6
   5-amino-1-(5-phospho-D-ribosyl)imidazole-4-carboxylate + L-aspartate + ATP => (S)-2-[5-Amino-1-(5-phospho-D-ribosyl)imidazole-4-carboxamido]succinate + ADP + H+ + phosphate  (cytosol)
   Genes: ERR2221220.contigs.RAST.CDS.812